Pathway: Phenylalanine, tyrosine and tryptophan biosynthesis - Flavobacterium commune
KEGG pathway fcm00400
Organism: Flavobacterium commune (Prokaryotes > Bacteria > Bacteroidota > Flavobacterium)
Derived from the reference map by orthology, which does not show that the pathway is active here.
Class: Metabolism > Amino acid metabolism

[Tryptophan biosynthesis, chorismate => tryptophan (module M00023, complete in this genome)]
1. Chorismate => Anthranilate. Chorismate + Ammonia <=> Anthranilate + Pyruvate + H2O (R00985, EC 4.1.3.27). Catalysed by anthranilate synthase component I: BIW12_01845; anthranilate synthase component II: BIW12_01850. Alternatively: Chorismate + L-Glutamine <=> Anthranilate + Pyruvate + L-Glutamate (R00986, EC 4.1.3.27). Catalysed by anthranilate synthase component I: BIW12_01845; anthranilate synthase component II: BIW12_01850.
2. Anthranilate <=> N-(5-Phospho-D-ribosyl)anthranilate. N-(5-Phospho-D-ribosyl)anthranilate + Diphosphate <=> Anthranilate + 5-Phospho-alpha-D-ribose 1-diphosphate (R01073, EC 2.4.2.18). Catalysed by anthranilate phosphoribosyltransferase: BIW12_01855.
3. N-(5-Phospho-D-ribosyl)anthranilate <=> 1-(2-Carboxyphenylamino)-1-deoxy-D-ribulose 5-phosphate (R03509, EC 5.3.1.24). Catalysed by phosphoribosylanthranilate isomerase: BIW12_01865.
4. 1-(2-Carboxyphenylamino)-1-deoxy-D-ribulose 5-phosphate <=> Indoleglycerol phosphate. 1-(2-Carboxyphenylamino)-1-deoxy-D-ribulose 5-phosphate <=> Indoleglycerol phosphate + CO2 + H2O (R03508, EC 4.1.1.48). Catalysed by indole-3-glycerol phosphate synthase: BIW12_01860.
5. Indoleglycerol phosphate <=> L-Tryptophan. L-Serine + Indoleglycerol phosphate <=> L-Tryptophan + D-Glyceraldehyde 3-phosphate + H2O (R02722, EC 4.2.1.20). Catalysed by tryptophan synthase alpha chain: BIW12_01880; tryptophan synthase beta chain: BIW12_01870.

[Shikimate pathway, phosphoenolpyruvate + erythrose-4P => chorismate (module M00022, partly present)]
1. Phosphoenolpyruvate + D-Erythrose 4-phosphate => 2-Dehydro-3-deoxy-D-arabino-heptonate 7-phosphate. Reaction R01826. No gene is listed for this step.
2. 2-Dehydro-3-deoxy-D-arabino-heptonate 7-phosphate => 3-Dehydroquinate. 2-Dehydro-3-deoxy-D-arabino-heptonate 7-phosphate <=> 3-Dehydroquinate + Orthophosphate (R03083, EC 4.2.3.4). Catalysed by 3-dehydroquinate synthase: BIW12_14260.
3. 3-Dehydroquinate <=> 3-Dehydroshikimate. 3-Dehydroquinate <=> 3-Dehydroshikimate + H2O (R03084, EC 4.2.1.10). Catalysed by 3-dehydroquinate dehydratase II: BIW12_01615.
4. 3-Dehydroshikimate <=> Shikimate. Reaction R02413. No gene is listed for this step.
5. Shikimate => Shikimate 3-phosphate. ATP + Shikimate <=> ADP + Shikimate 3-phosphate (R02412, EC 2.7.1.71). Catalysed by shikimate kinase: BIW12_00680.
6. Shikimate 3-phosphate <=> 5-O-(1-Carboxyvinyl)-3-phosphoshikimate. Phosphoenolpyruvate + Shikimate 3-phosphate <=> Orthophosphate + 5-O-(1-Carboxyvinyl)-3-phosphoshikimate (R03460, EC 2.5.1.19). Catalysed by 3-phosphoshikimate 1-carboxyvinyltransferase: BIW12_04020.
7. 5-O-(1-Carboxyvinyl)-3-phosphoshikimate => Chorismate. 5-O-(1-Carboxyvinyl)-3-phosphoshikimate <=> Chorismate + Orthophosphate (R01714, EC 4.2.3.5). Catalysed by chorismate synthase: BIW12_15030.

[Phenylalanine biosynthesis, chorismate => phenylpyruvate => phenylalanine (module M00024, partly present)]
1. Chorismate <=> Prephenate (R01715, EC 5.4.99.5). Catalysed by chorismate mutase: BIW12_04080.
2. Prephenate => Phenylpyruvate. Prephenate <=> Phenylpyruvate + H2O + CO2 (R01373, EC 4.2.1.51). Catalysed by prephenate dehydratase: BIW12_04095.
3. Phenylpyruvate <=> L-Phenylalanine. L-Phenylalanine + 2-Oxoglutarate <=> Phenylpyruvate + L-Glutamate (R00694, EC 2.6.1.1, 2.6.1.9). Catalysed by aspartate aminotransferase: BIW12_02920, BIW12_09455; histidinol-phosphate aminotransferase: BIW12_14570.

[Tyrosine biosynthesis, chorismate => HPP => tyrosine (module M00025, partly present)]
1. Chorismate <=> Prephenate. Reaction R01715 (BIW12_04080), as in step 1 of module M00024.
2. Prephenate <=> 3-(4-Hydroxyphenyl)pyruvate. Prephenate + NAD+ <=> 3-(4-Hydroxyphenyl)pyruvate + CO2 + NADH + H+ (R01728, EC 1.3.1.12). Catalysed by prephenate dehydrogenase: BIW12_04085.
3. 3-(4-Hydroxyphenyl)pyruvate <=> L-Tyrosine. L-Tyrosine + 2-Oxoglutarate <=> 3-(4-Hydroxyphenyl)pyruvate + L-Glutamate (R00734, EC 2.6.1.1, 2.6.1.9). Catalysed by aspartate aminotransferase: BIW12_02920, BIW12_09455; histidinol-phosphate aminotransferase: BIW12_14570.

[Further reactions]
- L-Arogenate => L-Phenylalanine. L-Arogenate <=> L-Phenylalanine + H2O + CO2 (R00691, EC 4.2.1.51). Catalysed by prephenate dehydratase: BIW12_04095.
- Indoleglycerol phosphate <=> Indole. Indoleglycerol phosphate <=> Indole + D-Glyceraldehyde 3-phosphate (R02340, EC 4.2.1.20). Catalysed by tryptophan synthase alpha chain: BIW12_01880; tryptophan synthase beta chain: BIW12_01870.
- Indole => L-Tryptophan. L-Serine + Indole <=> L-Tryptophan + H2O (R00674, EC 4.2.1.20). Catalysed by tryptophan synthase alpha chain: BIW12_01880; tryptophan synthase beta chain: BIW12_01870.

[Modules complete in this genome]
- Tryptophan biosynthesis, chorismate => tryptophan (M00023)
